UDP-N-acetyl-D-glucosamine biosynthesis I in Dictyota dichotoma
Subsystem of 16bestgem Dictyota dichotoma MALE, a genome-scale metabolic model of Dictyota dichotoma. It holds 3 reactions and 15 genes.

- UTP + N-acetyl-α-D-glucosamine 1-phosphate + H+ → UDP-N-acetyl-α-D-glucosamine + diphosphate in the cytosol. UTP:N-acetyl-alpha-D-glucosamine-1-phosphate uridylyltransferase, encoded by (D_dichotoma_M_contig580_16643_1) or (D_dichotoma_M_contig24_8204_1) or (D_dichotoma_M_contig226_7570_1) or (D_dichotoma_M_contig146_3351_1) or (D_dichotoma_M_contig139_2865_1) or (D_dichotoma_M_contig24_8204_1 and D_dichotoma_M_contig226_7570_1) or (D_dichotoma_M_contig948_20202_1).
- α-D-glucose 6-phosphate ⇌ β-D-fructofuranose 6-phosphate in the cytosol. beta-D-Glucose 6-phosphate ketol-isomerase, encoded by (D_dichotoma_M_contig1799_5246_1) or (D_dichotoma_M_contig173_4937_1) or (D_dichotoma_M_contig144_3215_1) or (D_dichotoma_M_contig1799_5246_1 and D_dichotoma_M_contig173_4937_1) or (D_dichotoma_M_contig819_19005_1).
- β-D-fructofuranose 6-phosphate + L-glutamine ⇌ D-glucosamine 6-phosphate + L-glutamate in the cytosol. D-fructose-6-phosphate amidotransferase, encoded by (D_dichotoma_M_contig523_15718_1 and D_dichotoma_M_contig455_14400_1) or (D_dichotoma_M_contig20_6306_1) or (D_dichotoma_M_contig20_6306_1 and D_dichotoma_M_contig523_15718_1 and D_dichotoma_M_contig455_14400_1) or (D_dichotoma_M_contig2770_9548_1 and D_dichotoma_M_contig8_18825_1) or (D_dichotoma_M_contig2770_9548_1).

Genes: D_dichotoma_M_contig523_15718_1, D_dichotoma_M_contig455_14400_1, D_dichotoma_M_contig20_6306_1, D_dichotoma_M_contig2770_9548_1, D_dichotoma_M_contig8_18825_1, D_dichotoma_M_contig580_16643_1, D_dichotoma_M_contig24_8204_1, D_dichotoma_M_contig226_7570_1, D_dichotoma_M_contig146_3351_1, D_dichotoma_M_contig139_2865_1, D_dichotoma_M_contig948_20202_1, D_dichotoma_M_contig1799_5246_1, D_dichotoma_M_contig173_4937_1, D_dichotoma_M_contig144_3215_1, D_dichotoma_M_contig819_19005_1